Protein lipoylation via endogenous pathway in Acidocella aminolytica 101 = DSM 11237

Class: Protein modification. Proteins placed by automatic annotation (unreviewed entries).

Sub-pathway: protein N(6)-(lipoyl)lysine from octanoyl-[acyl-carrier-protein]
Step 1 of 2: lipoyl(octanoyl) transferase (EC 2.3.1.181). Genes: lipB (Aam_118_023, A0A0D6PK49)
  octanoyl-[ACP] + L-lysyl-[protein] = N(6)-octanoyl-L-lysyl-[protein] + holo-[ACP] + H(+) [RHEA:17665]
Step 2 of 2: lipoyl synthase (EC 2.8.1.8). Genes: lipA (Aam_039_048, A0A0D6PFP2)
  [[Fe-S] cluster scaffold protein carrying a second [4Fe-4S](2+) cluster] + N(6)-octanoyl-L-lysyl-[protein] + 2 oxidized [2Fe-2S]-[ferredoxin] + 2 S-adenosyl-L-methionine + 4 H(+) = [[Fe-S] cluster scaffold protein] + N(6)-[(R)-dihydrolipoyl]-L-lysyl-[protein] + 4 Fe(3+) + 2 hydrogen sulfide + 2 5'-deoxyadenosine + 2 L-methionine + 2 reduced [2Fe-2S]-[ferredoxin] [RHEA:16585]
